Nucleotide interconversion in Lachnospira pectinoschiza M83
Subsystem of AGORA2 Lachnospira pectinoschiza M83, a genome-scale metabolic model of Lachnospira pectinoschiza M83, version 2.01. It holds 33 reactions and 19 genes.
Reactions are grouped by the subsystem they have in other AGORA2 strains.

- AMP + ATP ⇌ 2 ADP in the cytoplasm. Adenylate Kinase (EC 2.7.4.3), encoded by BLQ66_RS07315.
- ADPribose + H2O → AMP + 2 H+ + alpha-D-Ribose 5-phosphate in the cytoplasm. ADPribose Diphosphatase (EC 3.6.1.13), encoded by BLQ66_RS05080.
- L-aspartate + GTP + IMP → N6-(1,2-Dicarboxyethyl)-AMP + GDP + 2 H+ + phosphate in the cytoplasm. Adenylosuccinate Synthase (EC 6.3.4.4), encoded by BLQ66_RS10775.
- H2O + adenosine 3,5-bismonophosphate(4-) → AMP + phosphate in the cytoplasm. 3, 5-Bisphosphate Nucleotidase (EC 3.1.3.7, 3.1.3.97), no gene assigned.
- ATP + Cytidine → ADP + CMP + H+ in the cytoplasm. ATPcytidine 5-Phosphotransferase (EC 2.7.1.213, 2.7.1.48), encoded by BLQ66_RS09005.
- Cytidine + GTP → CMP + GDP + H+ in the cytoplasm. cytidine kinase (GTP) (EC 2.7.1.213, 2.7.1.48), encoded by BLQ66_RS09005.
- Cytidine + ITP(3-) → CMP + H+ + IDP(3-) in the cytoplasm. ITPcytidine 5-phosphotransferase (EC 2.7.4.14), encoded by BLQ66_RS07950 or BLQ66_RS05220 or BLQ66_RS01220 or BLQ66_RS04300.
- ATP + CMP ⇌ ADP + CDP in the cytoplasm. Cytidylate Kinase (CMP) (EC 2.7.4.14, 2.7.4.25), encoded by BLQ66_RS05220 or BLQ66_RS07950 or BLQ66_RS04300 or BLQ66_RS01220.
- ATP + CDP ⇌ ADP + CTP in the cytoplasm. Nucleoside-Diphosphate Kinase (ATP:CDP) (EC 2.7.4.6), no gene assigned.
- CTP + Reduced thioredoxin → dCTP + H2O + Oxidized thioredoxin in the cytoplasm. ribonucleoside-triphosphate reductase (CTP) (EC 1.17.4.2), encoded by BLQ66_RS02465.
- ATP + dCMP ⇌ ADP + dCDP in the cytoplasm. Cytidylate Kinase (dCMP) (EC 2.7.4.13, 2.7.4.14, 2.7.4.25), encoded by BLQ66_RS04300 or BLQ66_RS01220 or BLQ66_RS05220 or BLQ66_RS07950.
- ATP + dGMP ⇌ ADP + dGDP in the cytoplasm. Deoxyguanylate Kinase (dGMP:ATP) (EC 2.7.4.12, 2.7.4.13, 2.7.4.8), encoded by BLQ66_RS11605 or BLQ66_RS05155.
- ATP + dTMP → ADP + dTDP in the cytoplasm. DTMP Kinase (EC 2.7.4.12, 2.7.4.13, 2.7.4.9), no gene assigned.
- ATP + dTDP ⇌ ADP + dTTP in the cytoplasm. Nucleoside-Diphosphate Kinase (ATP:dTDP) (EC 2.7.4.6), no gene assigned.
- Deoxyuridine + phosphate ⇌ 2-Deoxy-D-ribose 1-phosphate + uracil in the cytoplasm. Deoxyuridine Phosphorylase (EC 2.4.2.1, 2.4.2.2, 2.4.2.3, 2.4.2.4), encoded by BLQ66_RS04480 or BLQ66_RS05340 or BLQ66_RS05065.
- H2O + IMP + NAD+ → H+ + NADH + Xanthosine 5-phosphate in the cytoplasm. IMP Dehydrogenase (EC 1.1.1.205), encoded by BLQ66_RS10890.
- ATP + L-glutamine + H2O + Xanthosine 5-phosphate → AMP + L-glutamate + GMP + 2 H+ + Diphosphate in the cytoplasm. GMP Synthase (EC 6.3.5.2), encoded by BLQ66_RS00655.
- ATP + GMP ⇌ ADP + GDP in the cytoplasm. Guanylate Kinase (GMP:ATP) (EC 2.7.4.8), encoded by BLQ66_RS05155 or BLQ66_RS11605.
- dATP + GMP ⇌ dADP + GDP in the cytoplasm. guanylate kinase (GMPdATP) (EC 2.7.4.8), encoded by BLQ66_RS05155 or BLQ66_RS11605.
- ATP + dAMP(2-) ⇌ ADP + dADP in the cytoplasm. ATP:AMP Phosphotransferase Ec:2.7.4.11, encoded by BLQ66_RS07315.
- ATP + GDP ⇌ ADP + GTP in the cytoplasm. Nucleoside-Diphosphate Kinase (ATP:GDP) (EC 2.7.4.6), no gene assigned.
- ATP + UDP ⇌ ADP + UTP in the cytoplasm. Nucleoside-Diphosphate Kinase (ATP:UDP) (EC 2.7.4.6), no gene assigned.
- ATP + Ammonium + UTP → ADP + CTP + 2 H+ + phosphate in the cytoplasm. CTP Synthase (NH3) (EC 6.3.4.2), encoded by BLQ66_RS01235.
- Cytidine + UTP → CMP + H+ + UDP in the cytoplasm. UTPcytidine 5-phosphotransferase (EC 2.7.1.48), encoded by BLQ66_RS09005.
- Reduced thioredoxin + UTP → dUTP + H2O + Oxidized thioredoxin in the cytoplasm. ribonucleoside-triphosphate reductase (UTP) (EC 1.17.4.2), encoded by BLQ66_RS02465.
- Adenosine + phosphate ⇌ Adenine + alpha-D-Ribose 1-phosphate in the cytoplasm. Purine-Nucleoside Phosphorylase (Adenosine) (EC 2.4.2.1), encoded by BLQ66_RS04480 or BLQ66_RS05340.
- Adenine + H2O + H+ → Hypoxanthine + Ammonium in the cytoplasm. adenine deaminase (EC 3.5.4.2), encoded by BLQ66_RS06530.
- phosphate + xanthosine ⇌ alpha-D-Ribose 1-phosphate + Xanthine in the cytoplasm. Purine-Nucleoside Phosphorylase (Xanthosine) (EC 2.4.2.-, 2.4.2.1), encoded by BLQ66_RS04480 or BLQ66_RS05340.
- ATP + Reduced thioredoxin → dATP + H2O + Oxidized thioredoxin in the cytoplasm. ribonucleoside-triphosphate reductase (ATP) (EC 1.17.4.2), encoded by BLQ66_RS02465.
- GTP + Reduced thioredoxin → dGTP + H2O + Oxidized thioredoxin in the cytoplasm. ribonucleoside-triphosphate reductase (GTP) (EC 1.17.4.2), encoded by BLQ66_RS02465.
- dGTP + H2O → Deoxyguanosine + triphosphate(5-) in the cytoplasm. Nucleoside triphosphate tripolyhydrolase (EC 3.1.5.1), encoded by BLQ66_RS08985.
- AMP + triphosphate(5-) ⇌ ADP + Diphosphate in the cytoplasm. adenylate kinase (Inorganic triphosphate) (EC 2.7.4.3), encoded by BLQ66_RS07315.
- ATP + UMP → ADP + UDP in the cytoplasm. uridylate kinase (UMP) (EC 2.7.4.22), no gene assigned.

Genes: BLQ66_RS06530, BLQ66_RS07315, BLQ66_RS05080, BLQ66_RS10775, BLQ66_RS01235, BLQ66_RS09005, BLQ66_RS07950, BLQ66_RS05220, BLQ66_RS01220, BLQ66_RS04300, BLQ66_RS11605, BLQ66_RS05155, BLQ66_RS04480, BLQ66_RS05340, BLQ66_RS05065, BLQ66_RS00655, BLQ66_RS10890, BLQ66_RS08985, BLQ66_RS02465